# Protein homeostasis > proteolysis > serine-type peptidase activities > mitochondrion Clp-type protease complex

Organism: Carpinus fangiana
Source: MapMan bin assignment (PLAZA 5.0)

Protein homeostasis > proteolysis > serine-type peptidase activities > mitochondrion Clp-type protease complex > proteolytic component ClpP2 (1):
Cfa012030

Protein homeostasis > proteolysis > serine-type peptidase activities > mitochondrion Clp-type protease complex > chaperone component ClpX (3):
Cfa004685, Cfa008029, Cfa016231

Identifier: 19.4.2.8
Parent bin: Protein homeostasis > proteolysis > serine-type peptidase activities
Child terms with annotated genes: Protein homeostasis > proteolysis > serine-type peptidase activities > mitochondrion Clp-type protease complex > proteolytic component ClpP2 (1); Protein homeostasis > proteolysis > serine-type peptidase activities > mitochondrion Clp-type protease complex > chaperone component ClpX (3)
